Reactions with no subsystem in Picosynechococcus sp. PCC 7002 (part 2 of 2)
Subsystem of KBase model GCF_000019485.1, a genome-scale metabolic model of Picosynechococcus sp. PCC 7002. It holds 198 reactions and 172 genes.

reaction | equation | compartment | EC | gene rule | PMID
10-methyl-3-hydroxy-dodecanoyl-ACP hydro-lyase | 10-methyl-3-hydroxy-dodecanoyl-ACP => H2O + 10-methyl-trans-dodec-2-enoyl-ACP | cytosol | 4.2.1.0 | - | -
10-methyl-trans-dodec-2-enoyl-ACP:NAD+ oxidoreductase (A-specific) | NADH + H+ + 10-methyl-trans-dodec-2-enoyl-ACP => NAD + 10-methyl-dodecanoyl-ACP | cytosol | 1.3.1.0 | SYNPCC7002_RS08395 | -
10-methyl-dodecanoyl-ACP:malonyl-[acyl-carrier-protein] C-acyltransferase (decarboxylating) | Malonyl-acyl-carrierprotein- + 10-methyl-dodecanoyl-ACP => CO2 + ACP + 12-methyl-3-oxo-tetra-decanoyl-ACP | cytosol | 2.3.1.0 | SYNPCC7002_RS05100 and SYNPCC7002_RS02610 and SYNPCC7002_RS05000 | -
12-methyl-3-oxo-tetra-decanoyl-ACP:NADP+ oxidoreductase | NADPH + H+ + 12-methyl-3-oxo-tetra-decanoyl-ACP <=> NADP + 12-methyl-3-hydroxy-tetra-decanoyl-ACP | cytosol | 1.1.1.0 | SYNPCC7002_RS11730 | -
12-methyl-3-hydroxy-tetra-decanoyl-ACP hydro-lyase | 12-methyl-3-hydroxy-tetra-decanoyl-ACP => H2O + 12-methyl-trans-tetra-dec-2-enoyl-ACP | cytosol | 4.2.1.0 | - | -
12-methyl-trans-tetra-dec-2-enoyl-ACP:NAD+ oxidoreductase (A-specific) | NADH + H+ + 12-methyl-trans-tetra-dec-2-enoyl-ACP => NAD + 12-methyl-tetra-decanoyl-ACP | cytosol | 1.3.1.0 | SYNPCC7002_RS08395 | -
12-methyl-tetra-decanoyl-ACP:malonyl-[acyl-carrier-protein] C-acyltransferase (decarboxylating) | Malonyl-acyl-carrierprotein- + 12-methyl-tetra-decanoyl-ACP => CO2 + ACP + 14-methyl-3-oxo-hexa-decanoyl-ACP | cytosol | 2.3.1.0 | SYNPCC7002_RS05100 and SYNPCC7002_RS02610 and SYNPCC7002_RS05000 | -
14-methyl-3-oxo-hexa-decanoyl-ACP:NADP+ oxidoreductase | NADPH + H+ + 14-methyl-3-oxo-hexa-decanoyl-ACP <=> NADP + 14-methyl-3-hydroxy-hexa-decanoyl-ACP | cytosol | 1.1.1.0 | SYNPCC7002_RS11730 | -
14-methyl-3-hydroxy-hexa-decanoyl-ACP hydro-lyase | 14-methyl-3-hydroxy-hexa-decanoyl-ACP => H2O + 14-methyl-trans-hexa-dec-2-enoyl-ACP | cytosol | 4.2.1.0 | - | -
14-methyl-trans-hexa-dec-2-enoyl-ACP:NAD+ oxidoreductase (A-specific) | NADH + H+ + 14-methyl-trans-hexa-dec-2-enoyl-ACP => NAD + 14-methyl-hexa-decanoyl-ACP | cytosol | 1.3.1.0 | SYNPCC7002_RS08395 | -
anteisoheptadecanoyl-lipoteichoic acid synthesis (n=24), linked, N-acetylglucosamine substituted | 24 UDP-N-acetylglucosamine + Anteisoheptadecanoyllipoteichoic acid (n=24), linked, unsubstituted <=> 24 UDP + Anteisoheptadecanoyllipoteichoic acid (n=24), linked, N-acetyl-D-glucosamine | cytosol | 2.7.8.- | SYNPCC7002_RS12055 | -
citrate hydroxymutase | Citrate <=> Isocitrate | cytosol | 4.2.1.3 | SYNPCC7002_RS08430 | -
carbamate hydro-lyase | H2O + Cyanate => Carbamate | cytosol | 4.2.1.104 | SYNPCC7002_RS03210 and SYNPCC7002_RS04310 | -
DNA replication | => DNA replication | cytosol | - | SYNPCC7002_RS08540 and SYNPCC7002_RS01065 and SYNPCC7002_RS06320 and SYNPCC7002_RS00010 and SYNPCC7002_RS05830 and SYNPCC7002_RS11815 and SYNPCC7002_RS13125 and SYNPCC7002_RS14205 and SYNPCC7002_RS02645 and SYNPCC7002_RS09690 and SYNPCC7002_RS00590 and SYNPCC7002_RS07855 and SYNPCC7002_RS04125 and SYNPCC7002_RS06715 and SYNPCC7002_RS06725 and SYNPCC7002_RS06285 and SYNPCC7002_RS12270 and SYNPCC7002_RS07045 and SYNPCC7002_RS01805 and SYNPCC7002_RS12625 and SYNPCC7002_RS05580 | -
rxn12008 | Isopentenyldiphosphate + all-trans-Heptaprenyl diphosphate => PPi + H+ + Farnesylfarnesylgeraniol | cytosol | 2.5.1.- | SYNPCC7002_RS02885 | -
(E)-octaprenyl-diphosphate:isopentenyl-diphosphate octaprenyltranstransferase | Isopentenyldiphosphate + Farnesylfarnesylgeraniol => PPi + H+ + Solanesyl diphosphate | cytosol | 2.5.1.-, 2.5.1.84, 2.5.1.85 | SYNPCC7002_RS02885 | -
aminopeptidase | H2O + gly-asp-L <=> Glycine + L-Aspartate | cytosol | 3.4.13.18 | (SYNPCC7002_RS11605 and SYNPCC7002_RS06390) or SYNPCC7002_RS12205 or SYNPCC7002_RS04115 or SYNPCC7002_RS04115 | -
Gly-Phe aminopeptidase | H2O + Gly-Phe <=> Glycine + L-Phenylalanine | cytosol | 3.4.11.2 | (SYNPCC7002_RS06390 and SYNPCC7002_RS11605) or SYNPCC7002_RS12205 or SYNPCC7002_RS04115 or SYNPCC7002_RS04115 | -
aminopeptidase | H2O + L-alanylglycine <=> Glycine + L-Alanine | cytosol | 3.4.13.18 | (SYNPCC7002_RS11605 and SYNPCC7002_RS06390) or SYNPCC7002_RS12205 or SYNPCC7002_RS04115 or SYNPCC7002_RS04115 | -
Gly-Try aminopeptidase | H2O + Gly-Tyr <=> Glycine + L-Tyrosine | cytosol | 3.4.11.2 | (SYNPCC7002_RS06390 and SYNPCC7002_RS11605) or SYNPCC7002_RS12205 or SYNPCC7002_RS04115 or SYNPCC7002_RS04115 | -
aminopeptidase | H2O + Gly-Gln <=> Glycine + L-Glutamine | cytosol | 3.4.13.18 | (SYNPCC7002_RS11605 and SYNPCC7002_RS06390) or SYNPCC7002_RS12205 or SYNPCC7002_RS04115 or SYNPCC7002_RS04115 | -
Gly-Cys aminopeptidase | H2O + Gly-Cys <=> Glycine + L-Cysteine | cytosol | 3.4.11.2 | (SYNPCC7002_RS06390 and SYNPCC7002_RS11605) or SYNPCC7002_RS12205 or SYNPCC7002_RS04115 or SYNPCC7002_RS04115 | -
methionyl aminopeptidase | H2O + gly-glu-L <=> L-Glutamate + Glycine | cytosol | - | (SYNPCC7002_RS11605 and SYNPCC7002_RS06390) or SYNPCC7002_RS12205 or SYNPCC7002_RS04115 or SYNPCC7002_RS04115 | -
10-Formyltetrahydrofolate:L-glutamate ligase (ADP-forming) | ATP + L-Glutamate + 10-Formyltetrahydrofolate => ADP + Phosphate + H+ + 10-Formyl-THF-L-glutamate | cytosol | 6.3.2.12, 6.3.2.17 | SYNPCC7002_RS01985 | -
methionyl aminopeptidase | H2O + ala-L-glu-L <=> L-Glutamate + L-Alanine | cytosol | - | (SYNPCC7002_RS11605 and SYNPCC7002_RS06390) or SYNPCC7002_RS12205 or SYNPCC7002_RS04115 or SYNPCC7002_RS04115 | -
4-Hydroxy-L-glutamate:2-oxoglutarate aminotransferase | 2-Oxoglutarate + 4-Hydroxy-L-glutamate <=> L-Glutamate + 4-Hydroxy-2-oxoglutarate | cytosol | 2.6.1.23 | SYNPCC7002_RS02540 and SYNPCC7002_RS01445 | -
gamma-glutamyltranspeptidase family protein | L-Glutamate + H+ + L-3-Cyanoalanine => H2O + CO2 + gamma-Glutamyl-3-aminopropiononitrile | cytosol | 2.3.2.2 | SYNPCC7002_RS15870 | -
Hydrogenobyrinate  <=> Hydrogenobyrinate a,c diamide | H2O + 2 ATP + 2 L-Glutamine + Hydrogenobyrinate <=> 2 ADP + PPi + 2 L-Glutamate + H+ + Hydrogenobyrinate diamide | cytosol | - | SYNPCC7002_RS11115 | -
methionyl aminopeptidase | H2O + ala-L-Thr-L <=> L-Alanine + L-Threonine | cytosol | - | (SYNPCC7002_RS06390 and SYNPCC7002_RS11605) or SYNPCC7002_RS12205 or SYNPCC7002_RS04115 or SYNPCC7002_RS04115 | -
aminopeptidase | H2O + Ala-Gln <=> L-Alanine + L-Glutamine | cytosol | 3.4.13.18 | (SYNPCC7002_RS06390 and SYNPCC7002_RS11605) or SYNPCC7002_RS12205 or SYNPCC7002_RS04115 or SYNPCC7002_RS04115 | -
aminopeptidase | H2O + ala-L-asp-L <=> L-Alanine + L-Aspartate | cytosol | 3.4.13.18 | (SYNPCC7002_RS06390 and SYNPCC7002_RS11605) or SYNPCC7002_RS12205 or SYNPCC7002_RS04115 or SYNPCC7002_RS04115 | -
aminopeptidase | H2O + Ala-His <=> L-Alanine + L-Histidine | cytosol | 3.4.13.18 | (SYNPCC7002_RS06390 and SYNPCC7002_RS11605) or SYNPCC7002_RS12205 or SYNPCC7002_RS04115 or SYNPCC7002_RS04115 | -
methionyl aminopeptidase | H2O + H+ + met-L-ala-L <=> L-Alanine + L-Methionine | cytosol | - | (SYNPCC7002_RS11605 and SYNPCC7002_RS06390) or SYNPCC7002_RS12205 or SYNPCC7002_RS04115 or SYNPCC7002_RS04115 | -
aminopeptidase | H2O + Gly-Met <=> Glycine + L-Methionine | cytosol | 3.4.13.18 | (SYNPCC7002_RS11605 and SYNPCC7002_RS06390) or SYNPCC7002_RS12205 or SYNPCC7002_RS04115 or SYNPCC7002_RS04115 | -
Gly-Leu aminopeptidase | H2O + Gly-Leu <=> Glycine + L-Leucine | cytosol | 3.4.11.2 | (SYNPCC7002_RS11605 and SYNPCC7002_RS06390) or SYNPCC7002_RS12205 or SYNPCC7002_RS04115 or SYNPCC7002_RS04115 | -
methionyl aminopeptidase | H2O + gly-asn-L <=> Glycine + L-Asparagine | cytosol | - | (SYNPCC7002_RS06390 and SYNPCC7002_RS11605) or SYNPCC7002_RS12205 or SYNPCC7002_RS04115 or SYNPCC7002_RS04115 | -
NAD kinase (dTTP) | NAD + TTP <=> NADP + H+ + dTDP | cytosol | 2.7.1.23 | SYNPCC7002_RS13020 and SYNPCC7002_RS01080 | -
palmitoyl-lipoteichoic acid synthesis (n=24), linked, N-acetylglucosamine substituted | 24 UDP-N-acetylglucosamine + Palmitoyllipoteichoic acid (n=24), linked, unsubstituted <=> 24 UDP + Palmitoyllipoteichoic acid (n=24), linked, N-acetyl-D-glucosamine | cytosol | 2.7.8.- | SYNPCC7002_RS12055 | -
methionyl aminopeptidase | H2O + gly-pro-L => Glycine + L-Proline | cytosol | - | (SYNPCC7002_RS11605 and SYNPCC7002_RS06390) or SYNPCC7002_RS12205 or SYNPCC7002_RS04115 or SYNPCC7002_RS04115 | -
FACOAL150(anteiso) | ATP + CoA + fa4 => PPi + AMP + fa4coa | cytosol | 6.2.1.3 | SYNPCC7002_RS09885 and SYNPCC7002_RS09875 and SYNPCC7002_RS03380 and SYNPCC7002_RS05850 | -
anteisopentadecanoyl-lipoteichoic acid synthesis (n=24), linked, N-acetylglucosamine substituted | 24 UDP-N-acetylglucosamine + Anteisopentadecanoyllipoteichoic acid (n=24), linked, unsubstituted <=> 24 UDP + Anteisopentadecanoyllipoteichoic acid (n=24), linked, N-acetyl-D-glucosamine | cytosol | 2.7.8.- | SYNPCC7002_RS12055 | -
NCAIR synthetase and NCAIR mutase | ATP + H2CO3 + AIR => ADP + Phosphate + H+ + 5'-Phosphoribosyl-4-carboxy-5-aminoimidazole | cytosol | - | SYNPCC7002_RS03020 and SYNPCC7002_RS13960 | -
14-methyl-trans-pentadec-2-enoyl-ACP:NAD+ oxidoreductase (A-specific) | NADH + H+ + 14-methyl-trans-pentadec-2-enoyl-ACP => NAD + 14-methyl-pentadecanoyl-ACP | cytosol | 1.3.1.0 | SYNPCC7002_RS08395 | -
4-amino-5-hydroxymethyl-2-methylpyrimidine synthetase | H2O + AIR <=> 0.5 O2 + Phosphate + H+ + Glycolaldehyde + Toxopyrimidine | cytosol | - | SYNPCC7002_RS04150 | -
Acetyl-CoA:carbon-dioxide ligase (ADP-forming) | Acetyl-CoA + Carboxybiotin-carboxyl-carrier protein => Malonyl-CoA + Holo-[carboxylase] | cytosol | 6.4.1.2 | SYNPCC7002_RS00295 and SYNPCC7002_RS12115 | -
10-methyl-trans-undec-2-enoyl-ACP:NAD+ oxidoreductase (A-specific) | NADH + H+ + 10-methyl-trans-undec-2-enoyl-ACP => NAD + 10-methyl-undecanoyl-ACP | cytosol | 1.3.1.0 | SYNPCC7002_RS08395 | -
10-methyl-undecanoyl-ACP:malonyl-[acyl-carrier-protein] C-acyltransferase (decarboxylating) | Malonyl-acyl-carrierprotein- + 10-methyl-undecanoyl-ACP => CO2 + ACP + 12-methyl-3-oxo-tridecanoyl-ACP | cytosol | 2.3.1.0 | SYNPCC7002_RS05100 and SYNPCC7002_RS02610 and SYNPCC7002_RS05000 | -
12-methyl-3-oxo-tridecanoyl-ACP:NADP+ oxidoreductase | NADPH + H+ + 12-methyl-3-oxo-tridecanoyl-ACP <=> NADP + 12-methyl-3-hydroxy-tridecanoyl-ACP | cytosol | 1.1.1.0 | SYNPCC7002_RS11730 | -
6-methyl-trans-hept-2-enoyl-ACP:NAD+ oxidoreductase (A-specific) | NADH + H+ + 6-methyl-trans-hept-2-enoyl-ACP => NAD + 6-methyl-heptanoyl-ACP | cytosol | 1.3.1.0 | SYNPCC7002_RS08395 | -
6-methyl-heptanoyl-ACP:malonyl-[acyl-carrier-protein] C-acyltransferase (decarboxylating) | Malonyl-acyl-carrierprotein- + 6-methyl-heptanoyl-ACP => CO2 + ACP + 8-methyl-3-oxo-nonanoyl-ACP | cytosol | 2.3.1.0 | SYNPCC7002_RS05100 and SYNPCC7002_RS02610 and SYNPCC7002_RS05000 | -
8-methyl-3-oxo-nonanoyl-ACP:NADP+ oxidoreductase | NADPH + H+ + 8-methyl-3-oxo-nonanoyl-ACP <=> NADP + 8-methyl-3-hydroxy-nonanoyl-ACP | cytosol | 1.1.1.0 | SYNPCC7002_RS11730 | -
guanylate kinase (GMP:dATP) | H+ + dATP + GMP <=> GDP + dADP | cytosol | - | SYNPCC7002_RS09245 | -
RNA transcription | => RNA transcription | cytosol | - | SYNPCC7002_RS11930 and SYNPCC7002_RS10205 and SYNPCC7002_RS10050 and SYNPCC7002_RS00310 and SYNPCC7002_RS04935 and SYNPCC7002_RS05195 and SYNPCC7002_RS03760 and SYNPCC7002_RS12605 | -
Ferrocytochrome-c:oxygen oxidoreductase | O2 + 4 H+ + 4 Cytochrome c2+ <=> 2 H2O + 4 Cytochrome c3+ | cytosol | 1.7.2.1, 1.9.3.1 | (SYNPCC7002_RS03625 and SYNPCC7002_RS05795) or (SYNPCC7002_RS03620 and SYNPCC7002_RS05800) or (SYNPCC7002_RS03615 and SYNPCC7002_RS05805) | -
aminopeptidase | H2O + Ala-Leu => L-Alanine + L-Leucine | cytosol | 3.4.13.18 | (SYNPCC7002_RS11605 and SYNPCC7002_RS06390) or SYNPCC7002_RS12205 or SYNPCC7002_RS04115 or SYNPCC7002_RS04115 | -
FACOAL170(anteiso) | ATP + CoA + fa12 => PPi + AMP + fa12coa | cytosol | 6.2.1.3 | SYNPCC7002_RS09885 and SYNPCC7002_RS09875 and SYNPCC7002_RS03380 and SYNPCC7002_RS05850 | -
2-octaprenyl-6-methoxyphenol hydroxylase | O2 + 2-Octaprenyl-6-methoxyphenol => H2O + 2-Octaprenyl-6-methoxy-1,4-benzoquinone | cytosol | - | SYNPCC7002_RS09740 | -
Protein biosynthesis | => Protein biosynthesis | cytosol | - | SYNPCC7002_RS02440 and SYNPCC7002_RS05255 and SYNPCC7002_RS07845 and SYNPCC7002_RS05245 and SYNPCC7002_RS14190 and SYNPCC7002_RS04225 and SYNPCC7002_RS05285 and SYNPCC7002_RS05280 and SYNPCC7002_RS10395 and SYNPCC7002_RS16410 and SYNPCC7002_RS05175 and SYNPCC7002_RS16420 and SYNPCC7002_RS05260 and SYNPCC7002_RS05120 and SYNPCC7002_RS02215 and SYNPCC7002_RS05305 and SYNPCC7002_RS05300 and SYNPCC7002_RS05230 and SYNPCC7002_RS03130 and SYNPCC7002_RS09625 and SYNPCC7002_RS08490 and SYNPCC7002_RS11280 and SYNPCC7002_RS02850 and SYNPCC7002_RS05235 and SYNPCC7002_RS09795 and SYNPCC7002_RS12245 and SYNPCC7002_RS00185 and SYNPCC7002_RS10300 and SYNPCC7002_RS09130 and SYNPCC7002_RS08720 and SYNPCC7002_RS10290 and SYNPCC7002_RS05295 and SYNPCC7002_RS02845 and SYNPCC7002_RS05290 and SYNPCC7002_RS01915 and SYNPCC7002_RS05115 and SYNPCC7002_RS07510 and SYNPCC7002_RS05310 and SYNPCC7002_RS05250 and SYNPCC7002_RS05110 and SYNPCC7002_RS05200 and SYNPCC7002_RS00175 and SYNPCC7002_RS10855 and SYNPCC7002_RS13390 and SYNPCC7002_RS05150 and SYNPCC7002_RS06975 and SYNPCC7002_RS05125 and SYNPCC7002_RS02090 and SYNPCC7002_RS05205 and SYNPCC7002_RS05270 and SYNPCC7002_RS02425 and SYNPCC7002_RS10850 and SYNPCC7002_RS08060 and SYNPCC7002_RS08795 and SYNPCC7002_RS16375 and SYNPCC7002_RS08375 and SYNPCC7002_RS05180 and SYNPCC7002_RS05275 and SYNPCC7002_RS02980 and SYNPCC7002_RS05170 and SYNPCC7002_RS12180 and SYNPCC7002_RS01935 and SYNPCC7002_RS05225 and SYNPCC7002_RS05190 and SYNPCC7002_RS02195 and SYNPCC7002_RS05265 and SYNPCC7002_RS12575 and SYNPCC7002_RS09475 and SYNPCC7002_RS02575 and SYNPCC7002_RS10275 and SYNPCC7002_RS10215 and SYNPCC7002_RS05240 and SYNPCC7002_RS08280 and SYNPCC7002_RS11530 and SYNPCC7002_RS06075 | -
ATP:D-fructose 6-phosphotransferase | ATP + D-Fructose <=> ADP + H+ + D-fructose-6-phosphate | cytosol | 2.7.1.1, 2.7.1.4 | SYNPCC7002_RS04425 | -
D-mannose-6-phosphate aldose-ketose-isomerase | D-mannose-6-phosphate <=> D-fructose-6-phosphate | cytosol | 5.3.1.8 | SYNPCC7002_RS00045 and SYNPCC7002_RS10310 | -
D-glucose-6-phosphate aldose-ketose-isomerase | D-glucose-6-phosphate <=> D-fructose-6-phosphate | cytosol | 5.3.1.9 | SYNPCC7002_RS04815 | -
2-Acetolactate methylmutase | ALCTT <=> 2-Oxo-3-hydroxyisovalerate | cytosol | 5.4.99.3 | SYNPCC7002_RS06395 | -
3-Oxooctodecanoyl-ACP:malonyl-[acyl-carrier-protein] C-acyltransferase (decarboxylating) | hexadecanoyl-acp + Malonyl-acyl-carrierprotein- => CO2 + ACP + 3-Oxooctodecanoyl-ACP | cytosol | 2.3.1.0 | SYNPCC7002_RS05100 and SYNPCC7002_RS02610 and SYNPCC7002_RS05000 | -
3-Hydroxyoctodecanoyl-ACP:NADP+ oxidoreductase | NADPH + H+ + 3-Oxooctodecanoyl-ACP <=> NADP + 3-Hydroxyoctodecanoyl-ACP | cytosol | 1.1.1.0 | SYNPCC7002_RS11730 | -
isopentadecanoyl-lipoteichoic acid synthesis (n=24), linked, N-acetylglucosamine substituted | 24 UDP-N-acetylglucosamine + Isopentadecanoyllipoteichoic acid (n=24), linked, unsubstituted <=> 24 UDP + Isopentadecanoyllipoteichoic acid (n=24), linked, N-acetyl-D-glucosamine | cytosol | 2.7.8.- | SYNPCC7002_RS12055 | -
rxn04132 | H2O + 5-Hydroxyisourate => CO2 + H+ + (R)-Allantoin | cytosol | - | - | -
isoheptadecanoyl-lipoteichoic acid synthesis (n=24), linked, N-acetylglucosamine substituted | 24 UDP-N-acetylglucosamine + Isoheptadecanoyllipoteichoic acid (n=24), linked, unsubstituted <=> 24 UDP + Isoheptadecanoyllipoteichoic acid (n=24), linked, N-acetyl-D-glucosamine | cytosol | 2.7.8.- | SYNPCC7002_RS12055 | -
FACOAL140(ISO) | ATP + CoA + fa1 => PPi + AMP + fa1coa | cytosol | 6.2.1.3 | SYNPCC7002_RS09885 and SYNPCC7002_RS09875 and SYNPCC7002_RS03380 and SYNPCC7002_RS05850 | -
4-methyl-trans-pent-2-enoyl-ACP:NAD+ oxidoreductase (A-specific) | NADH + H+ + 4-methyl-trans-pent-2-enoyl-ACP => NAD + 4-methyl-pentanoyl-ACP | cytosol | 1.3.1.0 | SYNPCC7002_RS08395 | -
4-methyl-pentanoyl-ACP:malonyl-[acyl-carrier-protein] C-acyltransferase (decarboxylating) | Malonyl-acyl-carrierprotein- + 4-methyl-pentanoyl-ACP => CO2 + ACP + 6-methyl-3-oxo-heptanoyl-ACP | cytosol | 2.3.1.0 | SYNPCC7002_RS05100 and SYNPCC7002_RS02610 and SYNPCC7002_RS05000 | -
6-methyl-3-oxo-heptanoyl-ACP:NADP+ oxidoreductase | NADPH + H+ + 6-methyl-3-oxo-heptanoyl-ACP <=> NADP + 6-methyl-3-hydroxy-heptanoyl-ACP | cytosol | 1.1.1.0 | SYNPCC7002_RS11730 | -
12-methyl-trans-tridec-2-enoyl-ACP:NAD+ oxidoreductase (A-specific) | NADH + H+ + 12-methyl-trans-tridec-2-enoyl-ACP => NAD + 12-methyl-tridecanoyl-ACP | cytosol | 1.3.1.0 | SYNPCC7002_RS08395 | -
12-methyl-tridecanoyl-ACP:malonyl-[acyl-carrier-protein] C-acyltransferase (decarboxylating) | Malonyl-acyl-carrierprotein- + 12-methyl-tridecanoyl-ACP => CO2 + ACP + 14-methyl-3-oxo-pentadecanoyl-ACP | cytosol | 2.3.1.0 | SYNPCC7002_RS05100 and SYNPCC7002_RS02610 and SYNPCC7002_RS05000 | -
14-methyl-3-oxo-pentadecanoyl-ACP:NADP+ oxidoreductase | NADPH + H+ + 14-methyl-3-oxo-pentadecanoyl-ACP <=> NADP + 14-methyl-3-hydroxy-pentadecanoyl-ACP | cytosol | 1.1.1.0 | SYNPCC7002_RS11730 | -
Glycerone phosphate phosphohydrolase (alkaline optimum) | H2O + Glycerone-phosphate => Phosphate + Glycerone | cytosol | 3.1.3.1, 3.1.3.2 | SYNPCC7002_RS11650 and SYNPCC7002_RS16275 | -
glycerol-3-phosphate: acyl-coa acyltransferase (16:0) | H+ + Glycerol-3-phosphate + Palmitoyl-CoA => CoA + 1-hexadecanoyl-sn-glycerol 3-phosphate | cytosol | 2.3.1.15 | SYNPCC7002_RS05035 and SYNPCC7002_RS02615 | -
palmitoyl-1-acylglycerol-3-phosphate O-acyltransferase | Palmitoyl-CoA + 1-hexadecanoyl-sn-glycerol 3-phosphate => CoA + 1,2-dihexadecanoyl-sn-glycerol 3-phosphate | cytosol | 2.3.1.51 | SYNPCC7002_RS11875 | -
4a-hydroxytetrahydrobiopterin hydro-lyase | 4a-Hydroxytetrahydrobiopterin <=> H2O + Dihydrobiopterin | cytosol | 4.2.1.96 | SYNPCC7002_RS13895 | -
FACOAL170(ISO) | ATP + CoA + fa11 => PPi + AMP + fa11coa | cytosol | 6.2.1.3 | SYNPCC7002_RS09885 and SYNPCC7002_RS09875 and SYNPCC7002_RS03380 and SYNPCC7002_RS05850 | -
stearoyl-lipoteichoic acid synthesis (n=24), linked, N-acetylglucosamine substituted | 24 UDP-N-acetylglucosamine + Stearoyllipoteichoic acid (n=24), linked, unsubstituted <=> 24 UDP + Stearoyllipoteichoic acid (n=24), linked, N-acetyl-D-glucosamine | cytosol | 2.7.8.- | SYNPCC7002_RS12055 | -
FACOAL150(ISO) | ATP + CoA + fa3 => PPi + AMP + fa3coa | cytosol | 6.2.1.3 | SYNPCC7002_RS09885 and SYNPCC7002_RS09875 and SYNPCC7002_RS03380 and SYNPCC7002_RS05850 | -
Dihydrolipoamide:NAD+ oxidoreductase | NAD + Dihydrolipoamide <=> NADH + H+ + Lipoamide | cytosol | 1.8.1.4 | SYNPCC7002_RS05620 or SYNPCC7002_RS05620 | -
isohexadecanoyl-lipoteichoic acid synthesis (n=24), linked, N-acetylglucosamine substituted | 24 UDP-N-acetylglucosamine + Isohexadecanoyllipoteichoic acid (n=24), linked, unsubstituted <=> 24 UDP + Isohexadecanoyllipoteichoic acid (n=24), linked, N-acetyl-D-glucosamine | cytosol | 2.7.8.- | SYNPCC7002_RS12055 | -
8-methyl-trans-non-2-enoyl-ACP:NAD+ oxidoreductase (A-specific) | NADH + H+ + 8-methyl-trans-non-2-enoyl-ACP => NAD + 8-methyl-nonanoyl-ACP | cytosol | 1.3.1.0 | SYNPCC7002_RS08395 | -
8-methyl-nonanoyl-ACP:malonyl-[acyl-carrier-protein] C-acyltransferase (decarboxylating) | Malonyl-acyl-carrierprotein- + 8-methyl-nonanoyl-ACP => CO2 + ACP + 10-methyl-3-oxo-undecanoyl-ACP | cytosol | 2.3.1.0 | SYNPCC7002_RS05100 and SYNPCC7002_RS02610 and SYNPCC7002_RS05000 | -
10-methyl-3-oxo-undecanoyl-ACP:NADP+ oxidoreductase | NADPH + H+ + 10-methyl-3-oxo-undecanoyl-ACP <=> NADP + 10-methyl-3-hydroxy-undecanoyl-ACP | cytosol | 1.1.1.0 | SYNPCC7002_RS11730 | -
1,4-alpha-glucan-branching enzyme | Phosphate + Glycogen <=> Glucose-1-phosphate + glycogen(n-1) | cytosol | - | SYNPCC7002_RS10655 and SYNPCC7002_RS02385 | -
rxn04133 | H2O + 5-Hydroxyisourate => CO2 + H+ + Allantoin | cytosol | - | - | -
myristoyl-lipoteichoic acid synthesis (n=24), linked, N-acetylglucosamine substituted | 24 UDP-N-acetylglucosamine + Myristoyllipoteichoic acid (n=24), linked, unsubstituted <=> 24 UDP + Myristoyllipoteichoic acid (n=24), linked, N-acetyl-D-glucosamine | cytosol | 2.7.8.- | SYNPCC7002_RS12055 | -
trans-Octodec-2-enoyl-ACP:NAD+ oxidoreductase (A-specific) | NADH + H+ + trans-Octodec-2-enoyl-ACP => NAD + Octodecanoyl-ACP | cytosol | 1.3.1.0 | SYNPCC7002_RS08395 | -
isotetradecanoyl-lipoteichoic acid synthesis (n=24), linked, N-acetylglucosamine substituted | 24 UDP-N-acetylglucosamine + Isotetradecanoyllipoteichoic acid (n=24), linked, unsubstituted <=> 24 UDP + Isotetradecanoyllipoteichoic acid (n=24), linked, N-acetyl-D-glucosamine | cytosol | 2.7.8.- | SYNPCC7002_RS12055 | -
2-octaprenylphenol hydroxylase | O2 + 2 2-Octaprenylphenol => 2 2-Octaprenyl-6-hydroxyphenol | cytosol | - | - | -
stearoyl-cardiolipin synthase | 2 Phosphatidylglycerol dioctadecanoyl => Glycerol + Stearoylcardiolipin (B. subtilis) | cytosol | - | - | -
Adenosine 3',5'-bisphosphate 3'-phosphohydrolase | H2O + Adenosine 3-5-bisphosphate => Phosphate + AMP | cytosol | 3.1.3.7 | - | -
pyruvate ferredoxin oxidoreductase | CO2 + Acetyl-CoA + H+ + Reducedferredoxin <=> CoA + Pyruvate + Oxidizedferredoxin | cytosol | 1.2.7.1 | SYNPCC7002_RS07225 | -
2-Acetolactate pyruvate-lyase (carboxylating) | TPP + ALCTT <=> Pyruvate + 2-Hydroxyethyl-ThPP | cytosol | 2.2.1.6 | SYNPCC7002_RS13825 and SYNPCC7002_RS13380 | -
(S)-2-Aceto-2-hydroxybutanoate pyruvate-lyase (carboxylating) | 2-Oxobutyrate + 2-Hydroxyethyl-ThPP <=> TPP + 2-Aceto-2-hydroxybutanoate | cytosol | 2.2.1.6 | SYNPCC7002_RS13825 and SYNPCC7002_RS13380 | -
sulphite reductase | 3 H2O + H2S + 3 Oxidizedferredoxin <=> 6 H+ + Sulfite + 3 Reducedferredoxin | cytosol | 1.8.7.1 | SYNPCC7002_RS13040 | -
peptide-methionine:thioredoxin-disulfide S-oxidoreductase | H2O + trdox + Peptide-L-methionine <=> trdrd + Peptide-L-methionine (R)-S-oxide | cytosol | 1.8.4.12 | SYNPCC7002_RS03365 | -
hydrogen peroxide reductase (thioredoxin) | H2O2 + trdrd => 2 H2O + trdox | cytosol | 1.11.1.- | SYNPCC7002_RS01450 and SYNPCC7002_RS08085 | -